Gut microbiome atlas model msp_0160: genome-scale metabolic model of [Faecalitalea] sp. UBA637 (metagenomic species pangenome msp_0160)
An automatically built model of a metagenomic species pangenome from the Human Gut Microbiome Atlas. It has no gene rules.

The model has 1582 reactions, 1613 metabolites and 0 genes. Metabolites by compartment: cytosol 1462, boundary 147, extracellular 3, extracellularC 1.
The model file names no subsystems; reactions are grouped by the subsystem or pathway that their identifiers have in BiGG, VMH, KEGG or MetaCyc, so a group may be only a fragment of its pathway.

Subsystems (reactions, genes):
- Reactions with no subsystem: 469, 0
- Transport: 159, 0
- Exchange and demand reactions: 137, 0
- Purine metabolism: 67, 0
- Pyrimidine metabolism: 43, 0
- Arginine and proline metabolism: 29, 0
- Cysteine and methionine metabolism: 26, 0
- Glycolysis / Gluconeogenesis: 23, 0
- Starch and sucrose metabolism: 20, 0
- Alanine, aspartate and glutamate metabolism: 20, 0
- Porphyrin and chlorophyll metabolism: 19, 0
- Glycine, serine and threonine metabolism: 19, 0
- Metabolism of xenobiotics by cytochrome P450: 19, 0
- Fatty acid biosynthesis: 18, 0
- Nicotinate and nicotinamide metabolism: 17, 0
- Galactose metabolism: 17, 0
- Aminoacyl-tRNA biosynthesis: 17, 0
- Pentose phosphate pathway: 16, 0
- Terpenoid backbone biosynthesis: 16, 0
- Phenylalanine, tyrosine and tryptophan biosynthesis: 15, 0
- Lysine biosynthesis: 14, 0
- One carbon pool by folate: 14, 0
- Amino sugar and nucleotide sugar metabolism: 13, 0
- Pentose and glucuronate interconversions: 13, 0
- Glyoxylate and dicarboxylate metabolism: 11, 0
- Glycerolipid metabolism: 11, 0
- Histidine metabolism: 11, 0
- Peptidoglycan biosynthesis: 11, 0
- Pantothenate and CoA biosynthesis: 10, 0
- Pyruvate metabolism: 10, 0
- Thiamine metabolism: 10, 0
- Citrate cycle (TCA cycle): 9, 0
- Tryptophan metabolism: 9, 0
- Glycerophospholipid metabolism: 9, 0
- Drug metabolism - other enzymes: 9, 0
- Methane metabolism: 8, 0
- Phenylalanine metabolism: 8, 0
- Fructose and mannose metabolism: 8, 0
- Propanoate metabolism: 8, 0
- Tyrosine metabolism: 8, 0
- Glutathione metabolism: 7, 0
- Sphingolipid metabolism: 7, 0
- Cyanoamino acid metabolism: 7, 0
- Riboflavin metabolism: 6, 0
- Vitamin B6 metabolism: 6, 0
- Streptomycin biosynthesis: 6, 0
- Ubiquinone and other terpenoid-quinone biosynthesis: 6, 0
- Valine, leucine and isoleucine degradation: 6, 0
- Butanoate metabolism: 6, 0
- Fatty Acid Degradation: 5, 0
- Lysine degradation: 5, 0
- Inositol phosphate metabolism: 5, 0
- Valine, leucine and isoleucine biosynthesis: 5, 0
- Aminobenzoate degradation: 5, 0
- Steroid hormone biosynthesis: 5, 0
- Primary bile acid biosynthesis: 5, 0
- Selenocompound metabolism: 5, 0
- Chloroalkane and chloroalkene degradation: 5, 0
- Taurine and hypotaurine metabolism: 4, 0
- beta-Alanine metabolism: 4, 0
- Benzoate degradation: 4, 0
- Nitrogen metabolism: 3, 0
- D-Glutamine and D-glutamate metabolism: 3, 0
- D-Alanine metabolism: 3, 0
- Biotin metabolism: 3, 0
- Phosphonate and phosphinate metabolism: 3, 0
- Polyketide sugar unit biosynthesis: 3, 0
- Ascorbate and aldarate metabolism: 3, 0
- D-Arginine and D-ornithine metabolism: 3, 0
- Styrene degradation: 3, 0
- alpha-Linolenic acid metabolism: 3, 0
- Nitrotoluene degradation: 3, 0
- Synthesis and degradation of ketone bodies: 2, 0
- Sulfur metabolism: 2, 0
- Folate biosynthesis: 2, 0
- Carbon fixation in photosynthetic organisms: 2, 0
- Fatty acid elongation: 2, 0
- L-idonate degradation: 2, 0
- Lipopolysaccharide biosynthesis: 2, 0
- enterobacterial common antigen biosynthesis: 2, 0
- Phenylpropanoid biosynthesis: 2, 0
- Butirosin and neomycin biosynthesis: 2, 0
- Limonene and pinene degradation: 2, 0
- Naphthalene degradation: 2, 0
- adenosylcobalamin biosynthesis II (aerobic): 2, 0
- Drug metabolism - cytochrome P450: 2, 0
- (aminomethyl)phosphonate degradation: 1, 0
- pyruvate fermentation to acetate and lactate I: 1, 0
- glucose and glucose-1-phosphate degradation: 1, 0
- S-methyl-5-thio-alpha-D-ribose 1-phosphate degradation II: 1, 0
- guaiacol biosynthesis: 1, 0
- choline-O-sulfate degradation: 1, 0
- superpathway of (Kdo)2-lipid A biosynthesis: 1, 0
- succinoglycan biosynthesis: 1, 0
- sedoheptulose bisphosphate bypass: 1, 0
- L-lysine biosynthesis I: 1, 0
- methylglyoxal degradation VI: 1, 0
- L-asparagine degradation III (mammalian): 1, 0
- superpathway of seleno-compound metabolism: 1, 0
- arachidonate metabolites biosynthesis: 1, 0
- lactose degradation II: 1, 0
- poly(ribitol phosphate) wall teichoic acid biosynthesis I (B. subtilis): 1, 0
- acetyl-CoA fermentation to butanoate II: 1, 0
- Biosynthesis of ansamycins: 1, 0
- Biosynthesis of vancomycin group antibiotics: 1, 0
- Bisphenol degradation: 1, 0
- long-chain fatty acid activation: 1, 0
- hydrogen oxidation II (aerobic, NAD): 1, 0
- S-adenosyl-L-methionine cycle I: 1, 0
- Glycosphingolipid biosynthesis - ganglio series: 1, 0
- Penicillin and cephalosporin biosynthesis: 1, 0
- hydrogen oxidation III (anaerobic, NADP): 1, 0
- UREA CYCLE: 1, 0
- vancomycin resistance I: 1, 0
- Biosynthesis of unsaturated fatty acids: 1, 0
- spermine and spermidine degradation I: 1, 0
- superpathway of phospholipid biosynthesis I (bacteria): 1, 0
- Arachidonic acid metabolism: 1, 0
- Fluorobenzoate degradation: 1, 0
- Lipoic acid metabolism: 1, 0
- ketogluconate metabolism: 1, 0
- ATP biosynthesis: 1, 0
- L-leucine degradation I: 1, 0

Biomass reaction Biomass_Bacteria: 54.613 H2O + 59.98 ATP + 0.001787 NAD + 4.5e-05 NADH + 0.000335 NADPH + 0.000112 NADP + 0.000168 CoA + 0.01128 NH3 + 0.000223 FAD + 0.000223 Pyridoxal phosphate + 0.000223 S-Adenosyl-L-methionine + 0.000279 Acetyl-CoA + 0.2557 L-Glutamate + 0.000223 Heme + 0.003008 Mn2+ + 0.5953 Glycine + 0.003008 Zn2+ + 0.4991 L-Alanine + 0.2091 GTP + 0.3334 L-Lysine + 0.2342 L-Aspartate + 0.000223 GSH + 0.00376 Sulfate + 0.2874 L-Arginine + 0.1298 CTP + 0.2557 L-Glutamine + 0.2097 L-Serine + 0.000223 TPP + 0.003008 Cu2+ + 0.1493 L-Methionine + 0.1401 UTP + 0.004512 Ca2+ + 0.05523 L-Tryptophan + 0.18 L-Phenylalanine + 0.134 L-Tyrosine + 3.1e-05 Malonyl-CoA + 9.8e-05 Succinyl-CoA + 0.08899 L-Cysteine + 0.000223 Tetrahydrofolate + 0.004512 Cl- + 0.4378 L-Leucine + 0.02481 dATP + 0.03327 Putrescine + 0.0921 L-Histidine + 0.000223 5-10-Methylenetetrahydrofolate + 0.2148 L-Proline + 0.2342 L-Asparagine + 0.003008 Co2+ + 0.4119 L-Valine + 0.2465 L-Threonine + 0.000223 10-Formyltetrahydrofolate + 0.000223 Chorismate + 0.000223 Riboflavin + 0.02561 dGTP + 0.007519 Mg + 0.006744 Spermidine + 0.2823 L-Isoleucine + 0.000223 5-Methyltetrahydrofolate + 0.02561 dCTP + 0.02481 TTP + 0.000223 Siroheme + 5.5e-05 Bactoprenyl diphosphate + 0.006767 Fe2+ + 0.006767 fe3 + 0.001345 two linked disacharide tripeptide murein units (uncrosslinked, middle of chain) + 0.000605 two disacharide linked murein units, tripeptide crosslinked tetrapeptide (A2pm->D-ala) (middle of chain) + 0.005381 two linked disacharide tetrapeptide murein units (uncrosslinked, middle of chain) + 0.005448 two disacharide linked murein units, tetrapeptide corsslinked tetrapeptide (A2pm->D-ala) (middle of chain) + 0.000673 three disacharide linked murein units (tetrapeptide crosslinked tetrapeptide (A2pm->D-ala) & tetrapeptide corsslinked tetrapeptide (A2pm->D-ala)) (middle of chain) => 59.81 ADP + 58.8062 Phosphate + 0.7498 PPi + 59.81 H+ + Biomass